Complex: Predicted complex ACO1-FZD6-GAS7-LEMD3 and others
Organism: Homo sapiens
Complex Portal accession: CPX-12212

Components:
1. SMAD9 (SMAD family member 9, UniProt O15198)
2. FZD6 (Frizzled-6, UniProt O60353)
3. GAS7 (Growth arrest-specific protein 7, UniProt O60861)
4. ZFYVE9 (Zinc finger FYVE domain-containing protein 9, UniProt O95405)
5. ACO1 (Cytoplasmic aconitate hydratase, UniProt P21399)
6. SMAD3 (SMAD family member 3, UniProt P84022)
7. SMAD2 (SMAD family member 2, UniProt Q15796)
8. SMAD1 (SMAD family member 1, UniProt Q15797)
9. SEMA4A (Semaphorin-4A, UniProt Q9H3S1)
10. LEMD3 (Inner nuclear membrane protein Man1, UniProt Q9Y2U8)

hu.MAP: huMAP3_14587.1
Evidence: machine learning method evidence used in automatic assertion (ECO:0008004)